Ureide biosynthesis

Organism: Zea mays
Source: Plant Reactome R-ZMA-1119407; GO: ureide biosynthetic process (GO:0010137)

Inferred computationally, by protein orthology, from the curated rice pathway; names of forms and residue numbers follow that pathway's proteins.

Part of: Nucleotide metabolism

Steps, following the curated links (steps without a link are placed after those that make their inputs):

1. Xanthine dehydrogenase
Reaction: H2O + NAD+ [cytosol] + xanthine [cytosol] -> H+ [cytosol] + NADH [cytosol] + urate [cytosol]
Enzyme or catalyst: LOC100384368 [cytosol], xanthine dehydrogenase activity (EC 1.17.1.4)
Where:
  xanthine = 9H-xanthine
  urate = 7,9-dihydro-1H-purine-2,6,8(3H)-trione
Followed by: step 2

2. Urate oxidase
Reaction: H2O + O2 + urate [peroxisomal matrix] -> 5-hydroxyisouric acid [peroxisomal matrix] + H2O2 [peroxisomal matrix]
Enzyme or catalyst: LOC100274529 [peroxisomal matrix], urate oxidase activity (EC 1.7.3.3)
Followed by: step 3

3. Hydroxyisourate hydrolase
Reaction: H2O + 5-hydroxyisouric acid [peroxisomal matrix] -> 5-hydroxy-2-oxo-4-ureido-2,5-dihydro-1H imidazole-5-carboxylate [peroxisomal matrix]
Enzyme or catalyst: LOC100273769 [peroxisomal matrix], hydroxyisourate hydrolase activity (EC 3.5.2.17)

4. IMP dehydrogenase
Reaction: H2O + NAD+ [plastid stroma] + IMP [plastid stroma] -> NADH [plastid stroma] + XMP [plastid stroma]
Enzyme or catalyst: CBS domain containing protein [plastid], IMP dehydrogenase activity (EC 1.1.1.205)
Where:
  XMP = 5'-xanthylate(2-)
  CBS domain containing protein = any of LOC100281677, Homologues of CBS domain containing protein
  Homologues of CBS domain containing protein = any of LOC100216607, LOC103647023

5. IMP dehydrogenase
Reaction: H2O + NAD+ [peroxisomal matrix] + IMP [peroxisomal matrix] -> NADH [peroxisomal matrix] + XMP [peroxisomal matrix]
Enzyme or catalyst: Homologues of CBS domain containing protein [peroxisomal matrix], IMP dehydrogenase activity (EC 1.1.1.205)

Participating genes (9): LOC100216607, LOC100273769, LOC100274529, LOC100281677, LOC100384368, LOC100501392, LOC103644011, LOC103647023, Zm00001d013140